# Arginine and proline metabolism - Desulfoglaeba alkanexedens
KEGG pathway dax00330
Organism: Desulfoglaeba alkanexedens (Prokaryotes > Bacteria > Thermodesulfobacteriota > Desulfoglaeba)
Projected from a reference pathway through KEGG orthologs, so not all of it need apply to this organism.
Class: Metabolism > Amino acid metabolism

Proline biosynthesis, glutamate => proline (module M00015, complete in this genome):
1) L-Glutamate => L-Glutamyl 5-phosphate. ATP + L-Glutamate <=> ADP + L-Glutamyl 5-phosphate (R00239, EC 2.7.2.11). Catalysed by glutamate 5-kinase: proB (FDQ92_05380).
2) L-Glutamyl 5-phosphate => L-Glutamate 5-semialdehyde. L-Glutamate 5-semialdehyde + Orthophosphate + NADP+ <=> L-Glutamyl 5-phosphate + NADPH + H+ (R03313, EC 1.2.1.41). Catalysed by glutamate-5-semialdehyde dehydrogenase: FDQ92_05385.
3) L-Glutamate 5-semialdehyde <=> (S)-1-Pyrroline-5-carboxylate. L-Glutamate 5-semialdehyde <=> (S)-1-Pyrroline-5-carboxylate + H2O (R03314). Non-enzymatic.
4) (S)-1-Pyrroline-5-carboxylate <=> L-Proline. L-Proline + NADP+ <=> (S)-1-Pyrroline-5-carboxylate + NADPH + H+ (R01251, EC 1.5.1.2). Catalysed by pyrroline-5-carboxylate reductase: proC (FDQ92_04275).

Polyamine biosynthesis, arginine => agmatine => putrescine => spermidine (module M00133, partly present):
1) L-Arginine => Agmatine. Reaction R00566. No gene is listed for this step.
2) Agmatine => Putrescine. Agmatine + H2O <=> Putrescine + Urea (R01157, EC 3.5.3.11). Catalysed by agmatinase: speB (FDQ92_08135).
3) New starting compound: S-Adenosyl-L-methionine => S-Adenosylmethioninamine. S-Adenosyl-L-methionine + H+ <=> S-Adenosylmethioninamine + CO2 (R00178, EC 4.1.1.50). Catalysed by S-adenosylmethionine decarboxylase: FDQ92_13700, speD (FDQ92_08130).
4) S-Adenosylmethioninamine + Putrescine => Spermidine. S-Adenosylmethioninamine + Putrescine <=> 5'-Methylthioadenosine + Spermidine (R01920, EC 2.5.1.16). Catalysed by spermidine synthase: FDQ92_13705, speE (FDQ92_08105).

Further reactions:
  (S)-1-Pyrroline-5-carboxylate <=> L-Proline. L-Proline + NAD+ <=> (S)-1-Pyrroline-5-carboxylate + NADH + H+ (R01248, EC 1.5.1.2). Catalysed by pyrroline-5-carboxylate reductase: proC.
  N-Carbamoylputrescine => Putrescine. N-Carbamoylputrescine + H2O <=> Putrescine + CO2 + Ammonia (R01152, EC 3.5.1.53). Catalysed by N-carbamoylputrescine amidase: FDQ92_09725.
  N1-(3-Aminopropyl)agmatine => Urea + Spermidine. N1-(3-Aminopropyl)agmatine + H2O <=> Spermidine + Urea (R10347, EC 3.5.3.24). Catalysed by N1-aminopropylagmatine ureohydrolase: speB.
  Creatinine <=> Creatine. Creatinine + H2O <=> Creatine (R01884, EC 3.5.2.10). Catalysed by creatinine amidohydrolase: FDQ92_09590.
  L-1-Pyrroline-3-hydroxy-5-carboxylate => Hydroxyproline. Hydroxyproline + NAD+ <=> L-1-Pyrroline-3-hydroxy-5-carboxylate + NADH + H+ (R03291, EC 1.5.1.2). Catalysed by pyrroline-5-carboxylate reductase: proC.
  L-1-Pyrroline-3-hydroxy-5-carboxylate => Hydroxyproline. Hydroxyproline + NADP+ <=> L-1-Pyrroline-3-hydroxy-5-carboxylate + NADPH + H+ (R03293, EC 1.5.1.2). Catalysed by pyrroline-5-carboxylate reductase: proC.
  L-erythro-4-Hydroxyglutamate => (4R)-4-Hydroxy-2-oxoglutarate. L-erythro-4-Hydroxyglutamate + 2-Oxoglutarate <=> (4R)-4-Hydroxy-2-oxoglutarate + L-Glutamate (R05052, EC 2.6.1.1). Catalysed by aspartate aminotransferase: FDQ92_01625; aspartate aminotransferase: FDQ92_14585.

Modules complete in this genome:
  Proline biosynthesis, glutamate => proline (M00015)
